L-phenylalanine degradation in Marixanthomonas ophiurae

Class: Amino-acid degradation. Proteins placed by automatic annotation (unreviewed entries).

Other members. Genes: fahA (DZ858_10605, A0A3E1Q8L4)
